Glycolysis in Catenibacillus scindens

Class: Carbohydrate degradation. Proteins placed by automatic annotation (unreviewed entries).

Sub-pathway: D-glyceraldehyde 3-phosphate and glycerone phosphate from D-glucose
Step 2 of 4: glucose-6-phosphate isomerase (EC 5.3.1.9). Genes: pgi (HNP82_002237, A0A7W8HBU5), pgi (HNP82_000505, A0A7W8M4K3)
  alpha-D-glucose 6-phosphate = beta-D-fructose 6-phosphate [RHEA:11816]
Step 3 of 4: diphosphate--fructose-6-phosphate 1-phosphotransferase (EC 2.7.1.90). Genes: pfp (HNP82_000873, A0A7W8H8S7), pfp (HNP82_002240, A0A7W8HAX1)
  beta-D-fructose 6-phosphate + diphosphate = beta-D-fructose 1,6-bisphosphate + phosphate + H(+) [RHEA:13613]
Step 3 of 4: 6-phosphofructokinase (EC 2.7.1.11). Genes: pfkA (HNP82_002810, A0A7W8HC55), pfkA (HNP82_003245, A0A7W8HD20), pfkA (HNP82_000083, A0A7W8M3N9)
  beta-D-fructose 6-phosphate + ATP = beta-D-fructose 1,6-bisphosphate + ADP + H(+) [RHEA:16109]

Sub-pathway: D-glyceraldehyde 3-phosphate from glycerone phosphate
Step 1 of 1: triose-phosphate isomerase (EC 5.3.1.1). Genes: tpiA (HNP82_000915, A0A7W8H9U7), HNP82_002239 (A0A7W8HCB0)
  D-glyceraldehyde 3-phosphate = dihydroxyacetone phosphate [RHEA:18585]

Sub-pathway: pyruvate from D-glyceraldehyde 3-phosphate
Step 2 of 5: phosphoglycerate kinase (EC 2.7.2.3). Genes: pgk (HNP82_000916, A0A7W8H8T2)
  (2R)-3-phosphoglycerate + ATP = (2R)-3-phospho-glyceroyl phosphate + ADP [RHEA:14801]
Step 3 of 5: phosphoglycerate mutase (2,3-diphosphoglycerate-dependent) (EC 5.4.2.11); phosphoglycerate mutase (2,3-diphosphoglycerate-independent) (EC 5.4.2.12). Genes: gpmI (HNP82_000913, A0A7W8M4B4)
  (2R)-2-phosphoglycerate = (2R)-3-phosphoglycerate [RHEA:15901]
Step 4 of 5: phosphopyruvate hydratase (EC 4.2.1.11). Genes: eno (HNP82_000641, A0A7W8M3X8), eno (HNP82_001452, A0A7W8M5G6)
  (2R)-2-phosphoglycerate = phosphoenolpyruvate + H2O [RHEA:10164]
Step 5 of 5: pyruvate kinase (EC 2.7.1.40). Genes: HNP82_002293 (A0A7W8HB13)
  pyruvate + ATP = phosphoenolpyruvate + ADP + H(+) [RHEA:18157]
